Organism: Homo sapiens
Evidence: text mining, prediction, high-throughput screens or automatic expansion of pathway diagrams; not curated as such by hand

Text-mined or predicted regulation:
1. ELF1 (ETS-related transcription factor Elf-1) induces transcription of [this gene product] [ExTRI; PMID 11369700]
2. MITF (Microphthalmia-associated transcription factor) induces transcription of [this gene product] [ARACNe-GTEx, ExTRI, PAZAR, DoRothEA confidence D; PMID 17105730]
3. NFKB1 complex induces transcription of [this gene product] [ExTRI; PMID 11369700]
4. NFKB1+NFKB2 complex induces transcription of [this gene product] [ExTRI; PMID 11369700]
5. NFKB1+REL complex induces transcription of [this gene product] [ExTRI; PMID 11369700]
6. NFKB1+RELA complex induces transcription of [this gene product] [ExTRI; PMID 11369700]
7. NFKB1+RELB complex induces transcription of [this gene product] [ExTRI; PMID 11369700]
8. NFKB2 complex induces transcription of [this gene product] [ExTRI; PMID 11369700]
9. NFKB2+REL complex induces transcription of [this gene product] [ExTRI; PMID 11369700]
10. NFKB2+RELA complex induces transcription of [this gene product] [ExTRI; PMID 11369700]
11. NFKB2+RELB complex induces transcription of [this gene product] [ExTRI; PMID 11369700]
12. NR4A1 (Nuclear receptor subfamily 4immunitygroup A member 1) induces transcription of [this gene product] [ExTRI; PMID 23836374]
13. REL complex induces transcription of [this gene product] [ExTRI; PMID 11369700]
14. REL (Proto-oncogene c-Rel) induces transcription of [this gene product] [ExTRI; PMID 11922943]
15. RELA complex induces transcription of [this gene product] [ExTRI; PMID 11369700]
16. RELA+RELB complex induces transcription of [this gene product] [ExTRI; PMID 11369700]
17. RELB complex induces transcription of [this gene product] [ExTRI; PMID 11369700]
18. REL+RELA complex induces transcription of [this gene product] [ExTRI; PMID 11369700]
19. REL+RELB complex induces transcription of [this gene product] [ExTRI; PMID 11369700]
20. SPI1 (Transcription factor PU.1) induces transcription of [this gene product] [ExTRI, PAZAR, DoRothEA confidence D; PMID 11369700]
21. STAT6 (Signal transducer and activator of transcription 6) induces transcription of [this gene product] [ExTRI; PMID 11922943]
22. Transcription factors without a cited paper, each regulates transcription of [this gene product]: CTCF, E2F4, EGR1, ESR1, FOXA1, GATA3, RUNX1, STAT1, TFAP2C [PAZAR, DoRothEA confidence D]; ETS1 [JASPAR, PAZAR, DoRothEA confidence C]; PCGF2, SOX13 [ReMap, DoRothEA confidence D]

Target: OSTM1
Identifier: Q86WC4
Protein name: Osteopetrosis-associated transmembrane protein 1